Pentose phosphate pathway in Thioalkalivibrio halophilus

Class: Carbohydrate degradation. Proteins placed by automatic annotation (unreviewed entries).

Sub-pathway: D-ribose 5-phosphate from D-ribulose 5-phosphate (non-oxidative stage)
Step 1 of 1: ribose-5-phosphate isomerase (EC 5.3.1.6). Genes: rpiA (B1A74_06935, A0A1V2ZYM9)
  aldehydo-D-ribose 5-phosphate = D-ribulose 5-phosphate [RHEA:14657]
